Porphyrin metabolism - Hungatella hathewayi
KEGG pathway hhj00860
Organism: Hungatella hathewayi (Prokaryotes > Bacteria > Clostridia > Hungatella)
Projected from a reference pathway through KEGG orthologs, so not all of it need apply to this organism.
Class: Metabolism > Metabolism of cofactors and vitamins

Cobalamin biosynthesis, cobyrinate a,c-diamide => cobalamin (module M00122, partly present):
1. Cob(II)yrinate a,c diamide => Adenosyl cobyrinate a,c diamide. 2 ATP + 2 Cob(II)yrinate a,c diamide + [Reduced NADPH---hemoprotein reductase] <=> 2 Triphosphate + 2 Adenosyl cobyrinate a,c diamide + [Oxidized NADPH---hemoprotein reductase] (R12184, EC 2.5.1.17). Catalysed by cob(I)alamin adenosyltransferase: NQ487_20700.
2. Adenosyl cobyrinate a,c diamide => Adenosyl cobyrinate hexaamide. Adenosyl cobyrinate a,c diamide + 4 L-Glutamine + 4 ATP + 4 H2O <=> Adenosyl cobyrinate hexaamide + 4 L-Glutamate + 4 Orthophosphate + 4 ADP (R05225, EC 6.3.5.10). Catalysed by adenosylcobyric acid synthase: NQ487_12560.
3. Adenosyl cobyrinate hexaamide => Adenosyl cobinamide. ATP + Adenosyl cobyrinate hexaamide + (R)-1-Aminopropan-2-ol <=> ADP + Orthophosphate + Adenosyl cobinamide (R07302, EC 6.3.1.10). Catalysed by adenosylcobinamide-phosphate synthase: cbiB (NQ487_12550).
4. Adenosyl cobinamide => Adenosyl cobinamide phosphate. Reaction R05221 or R06558. No gene is listed for this step.
  Alternative to steps 3-4: Adenosyl cobyrinate hexaamide => Adenosyl cobinamide phosphate. Adenosyl cobyrinate hexaamide + D-1-Aminopropan-2-ol O-phosphate + ATP <=> Adenosyl cobinamide phosphate + ADP + Orthophosphate (R06529, EC 6.3.1.10). Catalysed by adenosylcobinamide-phosphate synthase: cbiB.
5. Adenosyl cobinamide phosphate => Adenosine-GDP-cobinamide. Reaction R05222. No gene is listed for this step.
6. New starting compound: Dimethylbenzimidazole => N1-(5-Phospho-alpha-D-ribosyl)-5,6-dimethylbenzimidazole. Nicotinate D-ribonucleotide + Dimethylbenzimidazole <=> Nicotinate + N1-(5-Phospho-alpha-D-ribosyl)-5,6-dimethylbenzimidazole + H+ (R04148, EC 2.4.2.21). Catalysed by nicotinate-nucleotide--dimethylbenzimidazole phosphoribosyltransferase: cobT (NQ487_12420).
7. N1-(5-Phospho-alpha-D-ribosyl)-5,6-dimethylbenzimidazole => alpha-Ribazole. Reaction R04594. No gene is listed for this step.
8. Adenosine-GDP-cobinamide + alpha-Ribazole => Cobamide coenzyme. Reaction R05223. No gene is listed for this step.

Further reactions:
  Uroporphyrinogen III => Precorrin 2. 2 S-Adenosyl-L-methionine + Uroporphyrinogen III <=> 2 S-Adenosyl-L-homocysteine + Precorrin 2 (R03194, EC 2.1.1.107). Catalysed by uroporphyrinogen III methyltransferase / synthase: cobA (NQ487_22485).
  Sirohydrochlorin => Cobalt-sirohydrochlorin. Sirohydrochlorin + Cobalt ion <=> Cobalt-sirohydrochlorin + 2 H+ (R05807, EC 4.99.1.3). Catalysed by sirohydrochlorin cobaltochelatase: NQ487_06575.
  Cobalt-sirohydrochlorin => Cobalt-factor III. Cobalt-sirohydrochlorin + S-Adenosyl-L-methionine <=> Cobalt-factor III + S-Adenosyl-L-homocysteine (R05808, EC 2.1.1.151). Catalysed by precorrin-2/cobalt-factor-2 C20-methyltransferase: cobI (NQ487_12385).
  Cobalt-factor III => Cobalt-precorrin 4. S-Adenosyl-L-methionine + Cobalt-factor III + Reduced acceptor <=> S-Adenosyl-L-homocysteine + Cobalt-precorrin 4 + Acceptor (R11580, EC 2.1.1.272). Catalysed by precorrin-3B C17-methyltransferase / cobalt-factor III methyltransferase: cobJ (NQ487_12400).
  Cobalt-precorrin 4 => Cobalt-precorrin 5A. Cobalt-precorrin 4 + S-Adenosyl-L-methionine <=> Cobalt-precorrin 5A + S-Adenosyl-L-homocysteine (R05810, EC 2.1.1.271). Catalysed by precorrin-4/cobalt-precorrin-4 C11-methyltransferase: cobM (NQ487_12390).
  Cobalt-precorrin 8 <=> Cobyrinate (R05814, EC 5.4.99.60). Catalysed by precorrin-8X/cobalt-precorrin-8 methylmutase: NQ487_12565.
  Precorrin 2 => Precorrin 3A. S-Adenosyl-L-methionine + Precorrin 2 <=> S-Adenosyl-L-homocysteine + Precorrin 3A + H+ (R03948, EC 2.1.1.130). Catalysed by precorrin-2/cobalt-factor-2 C20-methyltransferase: cobI.
  Precorrin 3B => Precorrin 4. S-Adenosyl-L-methionine + Precorrin 3B <=> S-Adenosyl-L-homocysteine + Precorrin 4 (R05180, EC 2.1.1.131). Catalysed by precorrin-3B C17-methyltransferase / cobalt-factor III methyltransferase: cobJ.
  Precorrin 4 => Precorrin 5. S-Adenosyl-L-methionine + Precorrin 4 <=> S-Adenosyl-L-homocysteine + Precorrin 5 (R05181, EC 2.1.1.133). Catalysed by precorrin-4/cobalt-precorrin-4 C11-methyltransferase: cobM.
  Precorrin 8X <=> Hydrogenobyrinate (R05177, EC 5.4.99.61). Catalysed by precorrin-8X/cobalt-precorrin-8 methylmutase: NQ487_12565.
  L-Glutamate => L-Glutamyl-tRNA(Glu). tRNA(Glu) + L-Glutamate + ATP <=> L-Glutamyl-tRNA(Glu) + Diphosphate + AMP (R05578, EC 6.1.1.17). Catalysed by glutamyl-tRNA synthetase: gltX (NQ487_20710).
  Porphobilinogen => Hydroxymethylbilane. 4 Porphobilinogen + H2O <=> Hydroxymethylbilane + 4 Ammonia (R00084, EC 2.5.1.61). Catalysed by hydroxymethylbilane synthase: hemC (NQ487_22490).
  Hydroxymethylbilane => Uroporphyrinogen III. Hydroxymethylbilane <=> Uroporphyrinogen III + H2O (R03165, EC 4.2.1.75). Catalysed by uroporphyrinogen III methyltransferase / synthase: cobA.
  Cob(I)yrinate a,c diamide => Adenosyl cobyrinate a,c diamide. Cob(I)yrinate a,c diamide + ATP <=> Adenosyl cobyrinate a,c diamide + Triphosphate (R05220, EC 2.5.1.17). Catalysed by cob(I)alamin adenosyltransferase: NQ487_20700.
  Bilirubin beta-diglucuronide => D-Urobilinogen. Bilirubin beta-diglucuronide + 2 H2O + 3 Reduced acceptor <=> D-Urobilinogen + 2 D-Glucuronate + 3 Acceptor (R04979, EC 3.2.1.31). Catalysed by beta-glucuronidase: uidA (NQ487_12280), uidA (NQ487_13120).
  Cob(I)alamin => Cobamide coenzyme. ATP + Cob(I)alamin <=> Triphosphate + Cobamide coenzyme (R01492, EC 2.5.1.17). Catalysed by cob(I)alamin adenosyltransferase: NQ487_20700.
  Cobinamide => Adenosyl cobinamide. ATP + Cobinamide <=> Triphosphate + Adenosyl cobinamide (R07268, EC 2.5.1.17). Catalysed by cob(I)alamin adenosyltransferase: NQ487_20700.
